Transport, Inner Membrane in Ferrimonas senticii DSM 18821
Subsystem of EMBL GEMs Ferrimonas senticii DSM 18821, a genome-scale metabolic model of Ferrimonas senticii DSM 18821. It holds 164 reactions and 65 genes.
The model file names no subsystems; reactions are grouped by the subsystem or pathway that their identifiers have in BiGG, VMH, KEGG or MetaCyc, so a group may be only a fragment of its pathway.

1. 2-Acyl-sn-glycero-3-phosphatidate (n-C12:0) transporter via facilitated diffusion (periplasm)
   2-dodecanoyl-sn-glycerol 3-phosphate [periplasm] => 2-dodecanoyl-sn-glycerol 3-phosphate [cytosol]

2. 2-Acyl-sn-glycero-3-phosphatidate (n-C14:0) transporter via facilitated diffusion (periplasm)
   2-tetradecanoyl-sn-glycerol 3-phosphate [periplasm] => 2-tetradecanoyl-sn-glycerol 3-phosphate [cytosol]

3. 2-Acyl-sn-glycero-3-phosphatidate (n-C14:1) transporter via facilitated diffusion (periplasm)
   2-tetradec-7-enoyl-sn-glycerol 3-phosphate [periplasm] => 2-tetradec-7-enoyl-sn-glycerol 3-phosphate [cytosol]

4. 2-Acyl-sn-glycero-3-phosphatidate (n-C16:0) transporter via facilitated diffusion (periplasm)
   2-hexadecanoyl-sn-glycerol 3-phosphate [periplasm] => 2-hexadecanoyl-sn-glycerol 3-phosphate [cytosol]

5. 2-Acyl-sn-glycero-3-phosphatidate (n-C16:1) transporter via facilitated diffusion (periplasm)
   2-hexadec-9-enoyl-sn-glycerol 3-phosphate [periplasm] => 2-hexadec-9-enoyl-sn-glycerol 3-phosphate [cytosol]

6. 2-Acyl-sn-glycero-3-phosphatidate (n-C18:0) transporter via facilitated diffusion (periplasm)
   2-octadecanoyl-sn-glycerol 3-phosphate [periplasm] => 2-octadecanoyl-sn-glycerol 3-phosphate [cytosol]

7. 2-Acyl-sn-glycero-3-phosphatidate (n-C18:1) transporter via facilitated diffusion (periplasm)
   2-octadec-11-enoyl-sn-glycerol 3-phosphate [periplasm] => 2-octadec-11-enoyl-sn-glycerol 3-phosphate [cytosol]

8. 2-Acyl-sn-glycero-3-phosphoethanolamine (n-C12:0) transporter via facilitated diffusion (periplasm)
   2-Acyl-sn-glycero-3-phosphoethanolamine (n-C12:0) [periplasm] => 2-Acyl-sn-glycero-3-phosphoethanolamine (n-C12:0) [cytosol]

9. 2-Acyl-sn-glycero-3-phosphoethanolamine (n-C14:0) transporter via facilitated diffusion (periplasm)
   2-Acyl-sn-glycero-3-phosphoethanolamine (n-C14:0) [periplasm] => 2-Acyl-sn-glycero-3-phosphoethanolamine (n-C14:0) [cytosol]

10. 2-Acyl-sn-glycero-3-phosphoethanolamine (n-C14:1) transporter via facilitated diffusion (periplasm)
   2-Acyl-sn-glycero-3-phosphoethanolamine (n-C14:1) [periplasm] => 2-Acyl-sn-glycero-3-phosphoethanolamine (n-C14:1) [cytosol]

11. 2-Acyl-sn-glycero-3-phosphoethanolamine (n-C16:0) transporter via facilitated diffusion (periplasm)
   2-Acyl-sn-glycero-3-phosphoethanolamine (n-C16:0) [periplasm] => 2-Acyl-sn-glycero-3-phosphoethanolamine (n-C16:0) [cytosol]

12. 2-Acyl-sn-glycero-3-phosphoethanolamine (n-C16:1) transporter via facilitated diffusion (periplasm)
   2-Acyl-sn-glycero-3-phosphoethanolamine (n-C16:1) [periplasm] => 2-Acyl-sn-glycero-3-phosphoethanolamine (n-C16:1) [cytosol]

13. 2-Acyl-sn-glycero-3-phosphoethanolamine (n-C18:0) transporter via facilitated diffusion (periplasm)
   2-Acyl-sn-glycero-3-phosphoethanolamine (n-C18:0) [periplasm] => 2-Acyl-sn-glycero-3-phosphoethanolamine (n-C18:0) [cytosol]

14. 2-Acyl-sn-glycero-3-phosphoethanolamine (n-C18:1) transporter via facilitated diffusion (periplasm)
   2-Acyl-sn-glycero-3-phosphoethanolamine (n-C18:1) [periplasm] => 2-Acyl-sn-glycero-3-phosphoethanolamine (n-C18:1) [cytosol]

15. 2-Acyl-sn-glycero-3-phosphoglycerol (n-C12:0) transporter via facilitated diffusion (periplasm)
   2-Acyl-sn-glycero-3-phosphoglycerol (n-C12:0) [periplasm] => 2-Acyl-sn-glycero-3-phosphoglycerol (n-C12:0) [cytosol]

16. 2-Acyl-sn-glycero-3-phosphoglycerol (n-C14:0) transporter via facilitated diffusion (periplasm)
   2-Acyl-sn-glycero-3-phosphoglycerol (n-C14:0) [periplasm] => 2-Acyl-sn-glycero-3-phosphoglycerol (n-C14:0) [cytosol]

17. 2-Acyl-sn-glycero-3-phosphoglycerol (n-C14:1) transporter via facilitated diffusion (periplasm)
   2-Acyl-sn-glycero-3-phosphoglycerol (n-C14:1) [periplasm] => 2-Acyl-sn-glycero-3-phosphoglycerol (n-C14:1) [cytosol]

18. 2-Acyl-sn-glycero-3-phosphoglycerol (n-C16:0) transporter via facilitated diffusion (periplasm)
   2-Acyl-sn-glycero-3-phosphoglycerol (n-C16:0) [periplasm] => 2-Acyl-sn-glycero-3-phosphoglycerol (n-C16:0) [cytosol]

19. 2-Acyl-sn-glycero-3-phosphoglycerol (n-C16:1) transporter via facilitated diffusion (periplasm)
   2-Acyl-sn-glycero-3-phosphoglycerol (n-C16:1) [periplasm] => 2-Acyl-sn-glycero-3-phosphoglycerol (n-C16:1) [cytosol]

20. 2-Acyl-sn-glycero-3-phosphoglycerol (n-C18:0) transporter via facilitated diffusion (periplasm)
   2-Acyl-sn-glycero-3-phosphoglycerol (n-C18:0) [periplasm] => 2-Acyl-sn-glycero-3-phosphoglycerol (n-C18:0) [cytosol]

21. 2-Acyl-sn-glycero-3-phosphoglycerol (n-C18:1) transporter via facilitated diffusion (periplasm)
   2-Acyl-sn-glycero-3-phosphoglycerol (n-C18:1) [periplasm] => 2-Acyl-sn-glycero-3-phosphoglycerol (n-C18:1) [cytosol]

22. D Glycerate 2 phosphate phosphate antiporter periplasm
   Phosphate [cytosol] + D-Glycerate 2-phosphate [periplasm] => D-Glycerate 2-phosphate [cytosol] + Phosphate [periplasm]

23. 3 Phospho D glycerate phosphate antiporter periplasm
   Phosphate [cytosol] + 3-Phospho-D-glycerate [periplasm] => 3-Phospho-D-glycerate [cytosol] + Phosphate [periplasm]

24. 4 hydroxyphenylacetate transport in via proton symport periplasm
   H+ [periplasm] + 4-Hydroxyphenylacetate [periplasm] => H+ [cytosol] + 4-Hydroxyphenylacetate [cytosol]
   Genes: WP_028115540.1

25. 4-hydroxy-L-threonine transport
   H+ [periplasm] + 4-Hydroxy-L-threonine [periplasm] <=> 4-Hydroxy-L-threonine [cytosol] + H+ [cytosol]

26. 5-Dehydro-D-gluconate transport via proton symport, reversible (periplasm)
   5-Dehydro-D-gluconate [periplasm] + H+ [periplasm] <=> 5-Dehydro-D-gluconate [cytosol] + H+ [cytosol]
   Genes: WP_028115139.1

27. 5-Methylthio-D-ribose transport via proton symport (periplasm)
   5-Methylthio-D-ribose [cytosol] + H+ [cytosol] => 5-Methylthio-D-ribose [periplasm] + H+ [periplasm]

28. Acetaldehyde reversible transport (periplasm)
   Acetaldehyde [periplasm] <=> Acetaldehyde [cytosol]
   Genes: none (spontaneous)

29. N-Acetyl-D-glucosamine transport via PEP:Pyr PTS  (periplasm)
   Phosphoenolpyruvate [cytosol] + N-Acetyl-D-glucosamine [periplasm] => N-Acetyl-D-glucosamine 6-phosphate [cytosol] + Pyruvate [cytosol]
   Genes: (WP_028115576.1 and WP_028115577.1 and WP_051202129.1) or (WP_028115576.1 and WP_028115577.1 and WP_028117709.1 and WP_051202129.1)

30. Pyruvate reversible transport via proton symport (periplasm)
   H+ [periplasm] + Pyruvate [periplasm] <=> H+ [cytosol] + Pyruvate [cytosol]
   Genes: WP_028115132.1

31. Cisaconitate transport periplasm
   Cis-Aconitate [periplasm] => Cis-Aconitate [cytosol]

32. O-Acetyl-L-serine export via facilitated transport
   O-Acetyl-L-serine [cytosol] => O-Acetyl-L-serine [periplasm]
   Genes: WP_028116876.1

33. Acetate reversible transport via proton symport (periplasm)
   Acetate [periplasm] + H+ [periplasm] <=> Acetate [cytosol] + H+ [cytosol]
   Genes: WP_028115132.1 or WP_028115921.1

34. Na+/Acetate symport (periplasm)
   Acetate [periplasm] + Sodium [periplasm] <=> Acetate [cytosol] + Sodium [cytosol]
   Genes: WP_028115132.1

35. Adenine transport via proton symport (reversible) (periplasm)
   Adenine [periplasm] + H+ [periplasm] <=> Adenine [cytosol] + H+ [cytosol]
   Genes: WP_035386879.1

36. L-alanine transport in via sodium symport (periplasm)
   L-Alanine [periplasm] + Sodium [periplasm] => L-Alanine [cytosol] + Sodium [cytosol]

37. Allantoin transport in via proton symport (periplasm)
   Allantoin [periplasm] + H+ [periplasm] <=> Allantoin [cytosol] + H+ [cytosol]

38. L-arginine transport out via proton antiport (cytoplasm to periplasm)
   L-Arginine [cytosol] + H+ [periplasm] => H+ [cytosol] + L-Arginine [periplasm]
   Genes: WP_028115934.1

39. Arsenite transporter via sodium antiport (periplasm)
   Arsenite [cytosol] + Sodium [periplasm] => Sodium [cytosol] + Arsenite [periplasm]
   Genes: WP_028116134.1

40. Aspartate transport via proton symport (2 H) (periplasm)
   L-Aspartate [periplasm] + 2 H+ [periplasm] => L-Aspartate [cytosol] + 2 H+ [cytosol]
   Genes: WP_028115921.1

41. L-aspartate transport in via proton symport (periplasm)
   L-Aspartate [periplasm] + H+ [periplasm] => L-Aspartate [cytosol] + H+ [cytosol]
   Genes: WP_028117078.1

42. Butyrate transport via proton symport, reversible (periplasm)
   Butyrate (n-C4:0) [periplasm] + H+ [periplasm] <=> Butyrate (n-C4:0) [cytosol] + H+ [cytosol]
   Genes: WP_028115132.1

43. Butyrate transport via sodium symport (periplasm)
   Butyrate (n-C4:0) [periplasm] + Sodium [periplasm] => Butyrate (n-C4:0) [cytosol] + Sodium [cytosol]
   Genes: WP_028115132.1

44. Benzoate transport in via proton symport (periplasm)
   H+ [periplasm] + Benzoate [periplasm] => H+ [cytosol] + Benzoate [cytosol]
   Genes: WP_028115921.1

45. Choline transport via proton symport (periplasm)
   Choline [periplasm] + H+ [periplasm] => Choline [cytosol] + H+ [cytosol]
   Genes: WP_028116477.1 or WP_028116496.1

46. Chitobiose transport via PEP:Pyr PTS (periplasm)
   Phosphoenolpyruvate [cytosol] + N,N'-diacetylchitobiose [periplasm] => Diacetylchitobiose-6-phosphate [cytosol] + Pyruvate [cytosol]
   Genes: WP_028117709.1

47. CO2 transporter via diffusion (periplasm)
   CO2 [periplasm] <=> CO2 [cytosol]
   Genes: none (spontaneous)

48. Cytosine transport in via proton symport (periplasm)
   Cytosine [periplasm] + H+ [periplasm] => Cytosine [cytosol] + H+ [cytosol]
   Genes: WP_035387152.1

49. Copper transport via ABC system (periplasm), EC 3.6.3.4
   ATP [cytosol] + H2O [cytosol] + Cu2+ [periplasm] => ADP [cytosol] + Cu2+ [cytosol] + H+ [cytosol] + Phosphate [cytosol]

50. 2-dehydro-3-deoxy-D-gluconate transport via proton symport, reversible (periplasm)
   2-Dehydro-3-deoxy-D-gluconate [periplasm] + H+ [periplasm] <=> 2-Dehydro-3-deoxy-D-gluconate [cytosol] + H+ [cytosol]

51. Dihydroxyacetone transport via facilitated diffusion (periplasm)
   Dihydroxyacetone [periplasm] <=> Dihydroxyacetone [cytosol]

52. Deoxy D ribose transport via proton symport periplasm
   H+ [periplasm] + Deoxyribose [periplasm] <=> H+ [cytosol] + Deoxyribose [cytosol]

53. Ethanol reversible transport via diffusion (periplasm)
   Ethanol [periplasm] <=> Ethanol [cytosol]
   Genes: none (spontaneous)

54. Fatty-acid--CoA ligase (isobutanoate transport via vectoral Co-A coupling)
   ATP [cytosol] + CoA [cytosol] + H+ [periplasm] + Isobutyrate [periplasm] => AMP [cytosol] + H+ [cytosol] + Diphosphate [cytosol] + Isobutyryl-CoA [cytosol]

55. Formaldehyde transport via diffusion (periplasm)
   Formaldehyde [periplasm] <=> Formaldehyde [cytosol]
   Genes: none (spontaneous)

56. Iron (II) transport via ABC system (GTP) (periplasm)
   GTP [cytosol] + H2O [cytosol] + Fe2+ [periplasm] => Fe2+ [cytosol] + GDP [cytosol] + H+ [cytosol] + Phosphate [cytosol]
   Genes: WP_028117695.1

57. Iron (III) transport via ABC system (GTP) (periplasm)
   GTP [cytosol] + H2O [cytosol] + Fe3+ [periplasm] => Fe3+ [cytosol] + GDP [cytosol] + H+ [cytosol] + Phosphate [cytosol]
   Genes: WP_028117695.1

58. Enterochelin transport2 via ABC system periplasm
   ATP [cytosol] + Enterochelin [cytosol] + H2O [cytosol] => ADP [cytosol] + H+ [cytosol] + Phosphate [cytosol] + Enterochelin [periplasm]
   Genes: WP_084631475.1

59. Formamide transport
   Formamide [cytosol] <=> Formamide [periplasm]

60. Fumarate transport via proton symport (2 H) (periplasm)
   Fumarate [periplasm] + 2 H+ [periplasm] => Fumarate [cytosol] + 2 H+ [cytosol]
   Genes: WP_028115921.1

61. Sn-glycerol-3-phosphocholine transport via ABC system (periplasm)
   ATP [cytosol] + H2O [cytosol] + Sn-Glycero-3-phosphocholine [periplasm] => ADP [cytosol] + Sn-Glycero-3-phosphocholine [cytosol] + H+ [cytosol] + Phosphate [cytosol]

62. Sn-glycerol-3-phosphoserine transport via ABC system (periplasm)
   ATP [cytosol] + H2O [cytosol] + Glycerophosphoserine [periplasm] => ADP [cytosol] + Glycerophosphoserine [cytosol] + H+ [cytosol] + Phosphate [cytosol]

63. D-gluconate transport via proton symport, reversible (periplasm)
   D-Gluconate [periplasm] + H+ [periplasm] <=> D-Gluconate [cytosol] + H+ [cytosol]
   Genes: WP_028115139.1

64. D-glucose transport via PEP:Pyr PTS (periplasm)
   Phosphoenolpyruvate [cytosol] + D-Glucose [periplasm] => D-Glucose 6-phosphate [cytosol] + Pyruvate [cytosol]
   Genes: (WP_028115576.1 and WP_028115577.1) or (WP_028115576.1 and WP_028115577.1 and WP_051202129.1) or (WP_028115576.1 and WP_028115577.1 and WP_028117709.1 and WP_051202129.1)

65. D-glucuronate transport via proton symport, reversible (periplasm)
   D-Glucuronate [periplasm] + H+ [periplasm] <=> D-Glucuronate [cytosol] + H+ [cytosol]

66. L-glutamate transport via proton symport, reversible (periplasm)
   L-Glutamate [periplasm] + H+ [periplasm] <=> L-Glutamate [cytosol] + H+ [cytosol]
   Genes: WP_028117078.1

67. Na+/glutamate symport (periplasm)
   L-Glutamate [periplasm] + Sodium [periplasm] => L-Glutamate [cytosol] + Sodium [cytosol]
   Genes: WP_028115224.1

68. Glycine betaine transport via proton symport (periplasm)
   Glycine betaine [periplasm] + H+ [periplasm] => Glycine betaine [cytosol] + H+ [cytosol]
   Genes: WP_028116477.1

69. Sn-Glycerol 2-phosphate transport via ABC system (periplasm)
   ATP [cytosol] + H2O [cytosol] + Glycerol 2-phosphate [periplasm] => ADP [cytosol] + Glycerol 2-phosphate [cytosol] + H+ [cytosol] + Phosphate [cytosol]

70. Glycolate transport via proton symport, reversible (periplasm)
   Glycolate [periplasm] + H+ [periplasm] <=> Glycolate [cytosol] + H+ [cytosol]

71. Glycerol transport via channel (periplasm)
   Glycerol [cytosol] <=> Glycerol [periplasm]
   Genes: none (spontaneous)

72. Glycine transport in via proton symport (periplasm)
   Glycine [periplasm] + H+ [periplasm] => Glycine [cytosol] + H+ [cytosol]
   Genes: WP_028116477.1

73. Glutathione export via ABC system (cytoplasm to periplasm)
   ATP [cytosol] + Reduced glutathione [cytosol] + H2O [cytosol] => ADP [cytosol] + H+ [cytosol] + Phosphate [cytosol] + Reduced glutathione [periplasm]
   Genes: WP_084631046.1 or (WP_028115269.1 and WP_035386874.1)

74. H2O transport via diffusion (periplasm)
   H2O [periplasm] <=> H2O [cytosol]
   Genes: WP_028118089.1 (can also be spontaneous)

75. H2s transport (periplasm)
   Hydrogen sulfide [cytosol] => Hydrogen sulfide [periplasm]
   Genes: none (spontaneous)

76. Hydrogen transport diffusion (periplasm)
   H2 [periplasm] <=> H2 [cytosol]
   Genes: none (spontaneous)

77. Hexanoate transport via proton symport, reversible (periplasm)
   H+ [periplasm] + Hexanoate (n-C6:0) [periplasm] <=> H+ [cytosol] + Hexanoate (n-C6:0) [cytosol]

78. L-homoserineserine efflux via proton symport
   L-Homoserine [cytosol] + H+ [periplasm] => H+ [cytosol] + L-Homoserine [periplasm]
   Genes: WP_084631566.1

79. ICITt kt
   H+ [periplasm] + Isocitrate [periplasm] <=> H+ [cytosol] + Isocitrate [cytosol]

80. L-idonate transport via proton symport, reversible (periplasm), EC 3.6.3
   H+ [periplasm] + L-Idonate [periplasm] <=> H+ [cytosol] + L-Idonate [cytosol]
   Genes: WP_028115139.1

81. L-isoleucine reversible transport via proton symport (periplasm)
   H+ [periplasm] + L-Isoleucine [periplasm] <=> H+ [cytosol] + L-Isoleucine [cytosol]
   Genes: WP_028117041.1

82. KDO(2)-lipid IV A transport via ABC system (periplasm)
   ATP [cytosol] + H2O [cytosol] + KDO(2)-lipid IV(A) [cytosol] => ADP [cytosol] + H+ [cytosol] + Phosphate [cytosol] + KDO(2)-lipid IV(A) [periplasm]
   Genes: WP_028116632.1 or WP_028117851.1

83. L-alanyl-D-glutamate transport in via proton symport (periplasm)
   L-alanine-D-glutamate [periplasm] + H+ [periplasm] => L-alanine-D-glutamate [cytosol] + H+ [cytosol]
   Genes: WP_028117654.1

84. L-alanyl-L-glutamate transport in via proton symport (periplasm)
   L-alanine-L-glutamate [periplasm] + H+ [periplasm] => L-alanine-L-glutamate [cytosol] + H+ [cytosol]
   Genes: WP_028117654.1

85. Lactose transport via proton aniport (periplasm)
   Lactose [cytosol] + H+ [periplasm] => H+ [cytosol] + Lactose [periplasm]
   Genes: WP_051201970.1

86. L-leucine reversible transport via proton symport (periplasm)
   H+ [periplasm] + L-Leucine [periplasm] <=> H+ [cytosol] + L-Leucine [cytosol]
   Genes: WP_028117041.1

87. L-lactate reversible transport via proton symport (periplasm)
   H+ [periplasm] + L-Lactate [periplasm] <=> H+ [cytosol] + L-Lactate [cytosol]

88. L-lysine transport out via proton antiport (cytoplasm to periplasm)
   L-Lysine [cytosol] + H+ [periplasm] => H+ [cytosol] + L-Lysine [periplasm]
   Genes: WP_028115570.1 or WP_028115934.1

89. Malate transport via proton symport (2 H) (periplasm)
   2 H+ [periplasm] + L-Malate [periplasm] => 2 H+ [cytosol] + L-Malate [cytosol]
   Genes: WP_028115921.1

90. Methanol reversible transport via diffusion (periplasm)
   Methanol [periplasm] <=> Methanol [cytosol]
   Genes: none (spontaneous)

91. L-methionine transport via ABC system (periplasm)
   ATP [cytosol] + H2O [cytosol] + L-Methionine [periplasm] => ADP [cytosol] + H+ [cytosol] + L-Methionine [cytosol] + Phosphate [cytosol]
   Genes: (WP_028116865.1 and WP_028116866.1) or (WP_028116864.1 and WP_028116865.1 and WP_028116866.1)

92. Nitrogen exchange, diffusion (periplasm)
   Nitrogen [periplasm] <=> Nitrogen [cytosol]

93. Nicotinic acid uptake (periplasm)
   Nicotinate [periplasm] => Nicotinate [cytosol]

94. NMN permease (periplasm)
   NMN [periplasm] => NMN [cytosol]

95. Oxaloacetate transport via proton symport 2 H  periplasm
   2 H+ [periplasm] + Oxaloacetate [periplasm] => 2 H+ [cytosol] + Oxaloacetate [cytosol]

96. Phosphatidate transport via ABC system (n-C12:0, periplasm)
   ATP [cytosol] + H2O [cytosol] + 1,2-didodecanoyl-sn-glycerol 3-phosphate [cytosol] => ADP [cytosol] + H+ [cytosol] + Phosphate [cytosol] + 1,2-didodecanoyl-sn-glycerol 3-phosphate [periplasm]
   Genes: WP_028116632.1 or WP_028117851.1

97. Phosphatidate transport via ABC system (n-C14:0, periplasm)
   ATP [cytosol] + H2O [cytosol] + 1,2-ditetradecanoyl-sn-glycerol 3-phosphate [cytosol] => ADP [cytosol] + H+ [cytosol] + Phosphate [cytosol] + 1,2-ditetradecanoyl-sn-glycerol 3-phosphate [periplasm]
   Genes: WP_028116632.1 or WP_028117851.1

98. Phosphatidate transport via ABC system (n-C14:1, periplasm)
   ATP [cytosol] + H2O [cytosol] + 1,2-ditetradec-7-enoyl-sn-glycerol 3-phosphate [cytosol] => ADP [cytosol] + H+ [cytosol] + Phosphate [cytosol] + 1,2-ditetradec-7-enoyl-sn-glycerol 3-phosphate [periplasm]
   Genes: WP_028116632.1 or WP_028117851.1

99. Phosphatidate transport via ABC system (n-C16:0, periplasm)
   ATP [cytosol] + H2O [cytosol] + 1,2-dihexadecanoyl-sn-glycerol 3-phosphate [cytosol] => ADP [cytosol] + H+ [cytosol] + Phosphate [cytosol] + 1,2-dihexadecanoyl-sn-glycerol 3-phosphate [periplasm]
   Genes: WP_028116632.1 or WP_028117851.1

100. Phosphatidate transport via ABC system (n-C16:1, periplasm)
   ATP [cytosol] + H2O [cytosol] + 1,2-dihexadec-9-enoyl-sn-glycerol 3-phosphate [cytosol] => ADP [cytosol] + H+ [cytosol] + Phosphate [cytosol] + 1,2-dihexadec-9-enoyl-sn-glycerol 3-phosphate [periplasm]
   Genes: WP_028116632.1 or WP_028117851.1

101. Phosphatidate transport via ABC system (n-C18:0, periplasm)
   ATP [cytosol] + H2O [cytosol] + 1,2-dioctadecanoyl-sn-glycerol 3-phosphate [cytosol] => ADP [cytosol] + H+ [cytosol] + Phosphate [cytosol] + 1,2-dioctadecanoyl-sn-glycerol 3-phosphate [periplasm]
   Genes: WP_028116632.1 or WP_028117851.1

102. Phosphatidate transport via ABC system (n-C18:1, periplasm)
   ATP [cytosol] + H2O [cytosol] + 1,2-dioctadec-11-enoyl-sn-glycerol 3-phosphate [cytosol] => ADP [cytosol] + H+ [cytosol] + Phosphate [cytosol] + 1,2-dioctadec-11-enoyl-sn-glycerol 3-phosphate [periplasm]
   Genes: WP_028116632.1 or WP_028117851.1

103. Phenylacetic acid transport via sodium symport MSF
   Sodium [periplasm] + Phenylacetic acid [periplasm] <=> Sodium [cytosol] + Phenylacetic acid [cytosol]

104. Phosphatidylethanolamine transport via ABC system (n-C12:0, periplasm)
   ATP [cytosol] + H2O [cytosol] + Phosphatidylethanolamine (didodecanoyl, n-C12:0) [cytosol] => ADP [cytosol] + H+ [cytosol] + Phosphate [cytosol] + Phosphatidylethanolamine (didodecanoyl, n-C12:0) [periplasm]
   Genes: WP_028115500.1 or WP_028116632.1 or WP_028117851.1

105. Phosphatidylethanolamine transport via ABC system (n-C14:0, periplasm)
   ATP [cytosol] + H2O [cytosol] + Phosphatidylethanolamine (ditetradecanoyl, n-C14:0) [cytosol] => ADP [cytosol] + H+ [cytosol] + Phosphate [cytosol] + Phosphatidylethanolamine (ditetradecanoyl, n-C14:0) [periplasm]
   Genes: WP_028116632.1 or WP_028117851.1

106. Phosphatidylethanolamine transport via ABC system (n-C14:1, periplasm)
   ATP [cytosol] + H2O [cytosol] + Phosphatidylethanolamine (ditetradec-7-enoyl, n-C14:1) [cytosol] => ADP [cytosol] + H+ [cytosol] + Phosphate [cytosol] + Phosphatidylethanolamine (ditetradec-7-enoyl, n-C14:1) [periplasm]
   Genes: WP_028116632.1 or WP_028117851.1

107. Phosphatidylethanolamine transport via ABC system (n-C16:0, periplasm)
   ATP [cytosol] + H2O [cytosol] + Phosphatidylethanolamine (dihexadecanoyl, n-C16:0) [cytosol] => ADP [cytosol] + H+ [cytosol] + Phosphate [cytosol] + Phosphatidylethanolamine (dihexadecanoyl, n-C16:0) [periplasm]
   Genes: WP_028115500.1 or WP_028116632.1 or WP_028117851.1

108. Phosphatidylethanolamine transport via ABC system (n-C16:1, periplasm)
   ATP [cytosol] + H2O [cytosol] + Phosphatidylethanolamine (dihexadec-9enoyl, n-C16:1) [cytosol] => ADP [cytosol] + H+ [cytosol] + Phosphate [cytosol] + Phosphatidylethanolamine (dihexadec-9enoyl, n-C16:1) [periplasm]
   Genes: WP_028115500.1 or WP_028116632.1 or WP_028117851.1

109. Phosphatidylethanolamine transport via ABC system (n-C18:0, periplasm)
   ATP [cytosol] + H2O [cytosol] + Phosphatidylethanolamine (dioctadecanoyl, n-C18:0) [cytosol] => ADP [cytosol] + H+ [cytosol] + Phosphate [cytosol] + Phosphatidylethanolamine (dioctadecanoyl, n-C18:0) [periplasm]
   Genes: WP_028115500.1 or WP_028116632.1 or WP_028117851.1

110. Phosphatidylethanolamine transport via ABC system (n-C18:1, periplasm)
   ATP [cytosol] + H2O [cytosol] + Phosphatidylethanolamine (dioctadec-11-enoyl, n-C18:1) [cytosol] => ADP [cytosol] + H+ [cytosol] + Phosphate [cytosol] + Phosphatidylethanolamine (dioctadec-11-enoyl, n-C18:1) [periplasm]
   Genes: WP_028115500.1 or WP_028116632.1 or WP_028117851.1

111. Phosphatidylglycerol transport via ABC system (n-C12:0, periplasm)
   ATP [cytosol] + H2O [cytosol] + Phosphatidylglycerol (didodecanoyl, n-C12:0) [cytosol] => ADP [cytosol] + H+ [cytosol] + Phosphate [cytosol] + Phosphatidylglycerol (didodecanoyl, n-C12:0) [periplasm]
   Genes: WP_028116632.1 or WP_028117851.1

112. Phosphatidylglycerol transport via ABC system (n-C14:0, periplasm)
   ATP [cytosol] + H2O [cytosol] + Phosphatidylglycerol (ditetradecanoyl, n-C14:0) [cytosol] => ADP [cytosol] + H+ [cytosol] + Phosphate [cytosol] + Phosphatidylglycerol (ditetradecanoyl, n-C14:0) [periplasm]
   Genes: WP_028116632.1 or WP_028117851.1

113. Phosphatidylglycerol transport via ABC system (n-C14:1, periplasm)
   ATP [cytosol] + H2O [cytosol] + Phosphatidylglycerol (ditetradec-7-enoyl, n-C14:1) [cytosol] => ADP [cytosol] + H+ [cytosol] + Phosphate [cytosol] + Phosphatidylglycerol (ditetradec-7-enoyl, n-C14:1) [periplasm]
   Genes: WP_028116632.1 or WP_028117851.1

114. Phosphatidylglycerol transport via ABC system (n-C16:0, periplasm)
   ATP [cytosol] + H2O [cytosol] + Phosphatidylglycerol (dihexadecanoyl, n-C16:0) [cytosol] => ADP [cytosol] + H+ [cytosol] + Phosphate [cytosol] + Phosphatidylglycerol (dihexadecanoyl, n-C16:0) [periplasm]
   Genes: WP_028116632.1 or WP_028117851.1

115. Phosphatidylglycerol transport via ABC system (n-C16:1, periplasm)
   ATP [cytosol] + H2O [cytosol] + Phosphatidylglycerol (dihexadec-9-enoyl, n-C16:1) [cytosol] => ADP [cytosol] + H+ [cytosol] + Phosphate [cytosol] + Phosphatidylglycerol (dihexadec-9-enoyl, n-C16:1) [periplasm]
   Genes: WP_028116632.1 or WP_028117851.1

116. Phosphatidylglycerol transport via ABC system (n-C18:0, periplasm)
   ATP [cytosol] + H2O [cytosol] + Phosphatidylglycerol (dioctadecanoyl, n-C18:0) [cytosol] => ADP [cytosol] + H+ [cytosol] + Phosphate [cytosol] + Phosphatidylglycerol (dioctadecanoyl, n-C18:0) [periplasm]
   Genes: WP_028116632.1 or WP_028117851.1

117. Phosphatidylglycerol transport via ABC system (n-C18:1, periplasm)
   ATP [cytosol] + H2O [cytosol] + Phosphatidylglycerol (dioctadec-11-enoyl, n-C18:1) [cytosol] => ADP [cytosol] + H+ [cytosol] + Phosphate [cytosol] + Phosphatidylglycerol (dioctadec-11-enoyl, n-C18:1) [periplasm]
   Genes: WP_028116632.1 or WP_028117851.1

118. Phosphatidylglycerophosphate transport via ABC system (n-C12:0, periplasm)
   ATP [cytosol] + H2O [cytosol] + Phosphatidylglycerophosphate (didodecanoyl, n-C12:0) [cytosol] => ADP [cytosol] + H+ [cytosol] + Phosphate [cytosol] + Phosphatidylglycerophosphate (didodecanoyl, n-C12:0) [periplasm]
   Genes: WP_028115500.1 or WP_028116632.1 or WP_028117851.1

119. Phosphatidylglycerophosphate transport via ABC system (n-C14:0, periplasm)
   ATP [cytosol] + H2O [cytosol] + Phosphatidylglycerophosphate (ditetradecanoyl, n-C14:0) [cytosol] => ADP [cytosol] + H+ [cytosol] + Phosphate [cytosol] + Phosphatidylglycerophosphate (ditetradecanoyl, n-C14:0) [periplasm]
   Genes: WP_028116632.1 or WP_028117851.1

120. Phosphatidylglycerophosphate transport via ABC system (n-C14:1, periplasm)
   ATP [cytosol] + H2O [cytosol] + Phosphatidylglycerophosphate (ditetradec-7-enoyl, n-C14:1) [cytosol] => ADP [cytosol] + H+ [cytosol] + Phosphate [cytosol] + Phosphatidylglycerophosphate (ditetradec-7-enoyl, n-C14:1) [periplasm]
   Genes: WP_028116632.1 or WP_028117851.1

121. Phosphatidylglycerophosphate transport via ABC system (n-C16:0, periplasm)
   ATP [cytosol] + H2O [cytosol] + Phosphatidylglycerophosphate (dihexadecanoyl, n-C16:0) [cytosol] => ADP [cytosol] + H+ [cytosol] + Phosphate [cytosol] + Phosphatidylglycerophosphate (dihexadecanoyl, n-C16:0) [periplasm]
   Genes: WP_028115500.1 or WP_028116632.1 or WP_028117851.1

122. Phosphatidylglycerophosphate transport via ABC system (n-C16:1, periplasm)
   ATP [cytosol] + H2O [cytosol] + Phosphatidylglycerophosphate (dihexadec-9-enoyl, n-C16:1) [cytosol] => ADP [cytosol] + H+ [cytosol] + Phosphate [cytosol] + Phosphatidylglycerophosphate (dihexadec-9-enoyl, n-C16:1) [periplasm]
   Genes: WP_028115500.1 or WP_028116632.1 or WP_028117851.1

123. Phosphatidylglycerophosphate transport via ABC system (n-C18:0, periplasm)
   ATP [cytosol] + H2O [cytosol] + Phosphatidylglycerophosphate (dioctadecanoyl, n-C18:0) [cytosol] => ADP [cytosol] + H+ [cytosol] + Phosphate [cytosol] + Phosphatidylglycerophosphate (dioctadecanoyl, n-C18:0) [periplasm]
   Genes: WP_028115500.1 or WP_028116632.1 or WP_028117851.1

124. Phosphatidylglycerophosphate transport via ABC system (n-C18:1, periplasm)
   ATP [cytosol] + H2O [cytosol] + Phosphatidylglycerophosphate (dioctadec-11-enoyl, n-C18:1) [cytosol] => ADP [cytosol] + H+ [cytosol] + Phosphate [cytosol] + Phosphatidylglycerophosphate (dioctadec-11-enoyl, n-C18:1) [periplasm]
   Genes: WP_028115500.1 or WP_028116632.1 or WP_028117851.1

125. Pantothenate sodium symporter (periplasm)
   Sodium [periplasm] + (R)-Pantothenate [periplasm] => Sodium [cytosol] + (R)-Pantothenate [cytosol]
   Genes: WP_028117638.1

126. H+/Propionate symporter (periplasm)
   H+ [periplasm] + Propionate (n-C3:0) [periplasm] => H+ [cytosol] + Propionate (n-C3:0) [cytosol]
   Genes: WP_028115132.1

127. Na+/Propionate symporter (periplasm)
   Sodium [periplasm] + Propionate (n-C3:0) [periplasm] => Sodium [cytosol] + Propionate (n-C3:0) [cytosol]
   Genes: WP_028115132.1 or WP_035387377.1

128. 3-phenylpropionate transport via proton symport, reversible (periplasm)
   H+ [periplasm] + Phenylpropanoate [periplasm] <=> H+ [cytosol] + Phenylpropanoate [cytosol]
   Genes: WP_028117494.1

129. L-Prolinylglycine (Pro-Gly) transport via ABC system (periplasm)
   ATP [cytosol] + H2O [cytosol] + L-Prolinylglycine [periplasm] => ADP [cytosol] + H+ [cytosol] + Phosphate [cytosol] + L-Prolinylglycine [cytosol]

130. Na+/Proline-L symporter (periplasm)
   Sodium [periplasm] + L-Proline [periplasm] => Sodium [cytosol] + L-Proline [cytosol]
   Genes: WP_035387377.1

131. Putrescine transport via ABC system (periplasm), EC 3.6.3.31
   ATP [cytosol] + H2O [cytosol] + Putrescine [periplasm] => ADP [cytosol] + H+ [cytosol] + Phosphate [cytosol] + Putrescine [cytosol]
   Genes: WP_051201830.1 or (WP_028115376.1 and WP_028115377.1 and WP_051201811.1 and WP_051201828.1)

132. Pyridoxamine import
   Pyridoxamine [periplasm] => Pyridoxamine [cytosol]

133. Pyruvate transport via sodium symport
   Sodium [periplasm] + Pyruvate [periplasm] => Sodium [cytosol] + Pyruvate [cytosol]
   Genes: WP_028115132.1

134. D-ribose transport via ABC system (periplasm), EC 3.6.3.17
   ATP [cytosol] + H2O [cytosol] + D-Ribose [periplasm] => ADP [cytosol] + H+ [cytosol] + Phosphate [cytosol] + D-Ribose [cytosol]
   Genes: WP_028116643.1 and WP_028116644.1 and WP_028116645.1 and WP_028116646.1

135. Salmochelin S4 transport via ABC system periplasm
   ATP [cytosol] + H2O [cytosol] + Salmochelin-S4 [cytosol] => ADP [cytosol] + H+ [cytosol] + Phosphate [cytosol] + Salmochelin-S4 [periplasm]
   Genes: WP_084631475.1

136. L-serine reversible transport via proton symport (periplasm)
   H+ [periplasm] + L-Serine [periplasm] <=> H+ [cytosol] + L-Serine [cytosol]
   Genes: WP_028117195.1

137. L-serine via sodium symport (periplasm)
   Sodium [periplasm] + L-Serine [periplasm] => Sodium [cytosol] + L-Serine [cytosol]
   Genes: WP_028116826.1

138. Succinate transport via proton symport (2 H) (periplasm)
   2 H+ [periplasm] + Succinate [periplasm] => 2 H+ [cytosol] + Succinate [cytosol]
   Genes: WP_028115921.1

139. D Tartrate facilitated transport periplasm
   D-tartrate [periplasm] <=> D-tartrate [cytosol]

140. Taurine transport via ABC system (periplasm), EC 3.6.3.36
   ATP [cytosol] + H2O [cytosol] + Taurine [periplasm] => ADP [cytosol] + H+ [cytosol] + Phosphate [cytosol] + Taurine [cytosol]

141. L-tryptophan reversible transport via proton symport (periplasm)
   H+ [periplasm] + L-Tryptophan [periplasm] <=> H+ [cytosol] + L-Tryptophan [cytosol]
   Genes: WP_035387478.1

142. L-tyrosine reversible transport via proton symport (periplasm)
   H+ [periplasm] + L-Tyrosine [periplasm] <=> H+ [cytosol] + L-Tyrosine [cytosol]
   Genes: WP_028117003.1 or WP_035387289.1

143. L-valine reversible transport via proton symport (periplasm)
   H+ [periplasm] + L-Valine [periplasm] <=> H+ [cytosol] + L-Valine [cytosol]
   Genes: WP_028117041.1

144. D-xylose transport in via proton symport (periplasm)
   H+ [periplasm] + D-Xylose [periplasm] => H+ [cytosol] + D-Xylose [cytosol]

145. L-arabinose transport via proton symport (periplasm)
   L-Arabinose [periplasm] + H+ [periplasm] <=> L-Arabinose [cytosol] + H+ [cytosol]

146. L-arabinose transport via proton antiport (periplasm)
   L-Arabinose [cytosol] + H+ [periplasm] => H+ [cytosol] + L-Arabinose [periplasm]
   Genes: WP_051201970.1

147. Arsenate reversible transport via symport (periplasm)
   H+ [periplasm] + Arsenate [periplasm] <=> Arsenate [cytosol] + H+ [cytosol]

148. Arsenate transporter via sodium antiport (periplasm)
   Arsenate [cytosol] + Sodium [periplasm] => Sodium [cytosol] + Arsenate [periplasm]
   Genes: WP_028116134.1

149. L-cysteine export via ABC system (cytoplasm to periplasm), EC 3.6.3.21
   ATP [cytosol] + L-Cysteine [cytosol] + H2O [cytosol] => ADP [cytosol] + H+ [cytosol] + Phosphate [cytosol] + L-Cysteine [periplasm]
   Genes: WP_028115269.1 and WP_035386874.1

150. L-cysteine uptake via ABC system (periplasm), EC 3.6.3.21
   ATP [cytosol] + H2O [cytosol] + L-Cysteine [periplasm] => ADP [cytosol] + L-Cysteine [cytosol] + H+ [cytosol] + Phosphate [cytosol]
   Genes: WP_028115994.1 and WP_028117034.1 and WP_035387291.1

151. L-cysteine export via facilitated transport
   L-Cysteine [cytosol] => L-Cysteine [periplasm]
   Genes: WP_028116876.1

152. D-arabinose transport via proton symport (periplasm)
   H+ [periplasm] + D Arabinose [periplasm] => H+ [cytosol] + D Arabinose [cytosol]
   Genes: WP_028117842.1

153. D-arabinose transport via proton antiport (periplasm)
   H+ [periplasm] + D Arabinose [cytosol] => H+ [cytosol] + D Arabinose [periplasm]
   Genes: WP_028116648.1 or WP_051201970.1

154. Formate transport via proton symport (uptake only, periplasm)
   Formate [periplasm] + H+ [periplasm] => Formate [cytosol] + H+ [cytosol]
   Genes: WP_028116639.1

155. Formate transport via diffusion (cytoplasm to periplasm)
   Formate [cytosol] => Formate [periplasm]
   Genes: WP_028116639.1

156. Oxalate:Formate antiporter (periplasm)
   Formate [cytosol] + Oxalate [periplasm] <=> Oxalate [cytosol] + Formate [periplasm]
   Genes: WP_028117635.1

157. Indole transport via proton symport, irreversible (periplasm)
   H+ [cytosol] + Indole [cytosol] => H+ [periplasm] + Indole [periplasm]
   Genes: WP_028115228.1 or (WP_028115227.1 and WP_028115228.1) or (WP_028115227.1 and WP_028115228.1 and WP_028116060.1)

158. Indole transport via proton symport, reversible (periplasm)
   H+ [periplasm] + Indole [periplasm] <=> H+ [cytosol] + Indole [cytosol]
   Genes: WP_035387478.1

159. Melibiose transport in via symport (periplasm)
   H+ [periplasm] + Melibiose [periplasm] => H+ [cytosol] + Melibiose [cytosol]
   Genes: WP_028117184.1

160. Melibiose transport in via antiport (periplasm)
   Melibiose [cytosol] + H+ [periplasm] => H+ [cytosol] + Melibiose [periplasm]
   Genes: WP_051201970.1

161. Spermidine transport via ABC system (periplasm), EC 3.6.3.31
   ATP [cytosol] + H2O [cytosol] + Spermidine [periplasm] => ADP [cytosol] + H+ [cytosol] + Phosphate [cytosol] + Spermidine [cytosol]
   Genes: WP_028115376.1 and WP_028115377.1 and WP_051201811.1 and WP_051201828.1

162. Spermidine transport out via proton antiport (periplasm)
   Spermidine [cytosol] + H+ [periplasm] => H+ [cytosol] + Spermidine [periplasm]
   Genes: WP_028115842.1 and WP_028115843.1

163. L-threonine efflux transport via proton antiport (periplasm)
   L-Threonine [cytosol] + H+ [periplasm] => H+ [cytosol] + L-Threonine [periplasm]
   Genes: WP_035387072.1

164. L-threonine  via sodium symport (periplasm)
   Sodium [periplasm] + L-Threonine [periplasm] => Sodium [cytosol] + L-Threonine [cytosol]
   Genes: WP_028116826.1

Genes: WP_028115540.1, WP_028115139.1, WP_028115576.1, WP_028115577.1, WP_051202129.1, WP_028117709.1, WP_028116876.1, WP_028115132.1, WP_028115921.1, WP_035386879.1, WP_051201970.1, WP_028115934.1, WP_028116134.1, WP_028117078.1, WP_028116477.1, WP_028116496.1, WP_035387152.1, WP_028115269.1, WP_035386874.1, WP_028115994.1, WP_028117034.1, WP_035387291.1, WP_028117842.1, WP_028116648.1, WP_028117695.1, WP_084631475.1, WP_028116639.1, WP_028115224.1, WP_084631046.1, WP_028118089.1, WP_084631566.1, WP_028117041.1, WP_028115228.1, WP_028115227.1, WP_028116060.1, WP_035387478.1, WP_028116632.1, WP_028117851.1, WP_028117654.1, WP_028115570.1, WP_028117184.1, WP_028116865.1, WP_028116866.1, WP_028116864.1, WP_028117635.1, WP_028115500.1, WP_028117638.1, WP_035387377.1, WP_028117494.1, WP_051201830.1, WP_028115376.1, WP_028115377.1, WP_051201811.1, WP_051201828.1, WP_028116643.1, WP_028116644.1, WP_028116645.1, WP_028116646.1, WP_028117195.1, WP_028116826.1, WP_028115842.1, WP_028115843.1, WP_035387072.1, WP_028117003.1, WP_035387289.1